Pentose and glucuronate interconversion in Micromonospora citrea

Class: Carbohydrate metabolism. Proteins placed by automatic annotation (unreviewed entries).

Member: glucuronate isomerase (EC 5.3.1.12). Genes: GA0070606_5807 (A0A1C6VZH4)
  D-glucuronate = D-fructuronate [RHEA:13049]
